EIF5A hypusination in Trametes coccinea BRFM310

Class: Protein modification. Proteins placed by automatic annotation (unreviewed entries).

Member: deoxyhypusine monooxygenase (EC 1.14.99.29). Genes: LIA1 (PYCCODRAFT_1456303, A0A1Y2J263)
  [eIF5A protein]-deoxyhypusine + AH2 + O2 = [eIF5A protein]-hypusine + A + H2O [RHEA:14101]
